Protein modification > phosphorylation > protein kinase (BUB)
Acer truncatum, MapMan bin assignment (PLAZA 5.0)

Identifier: 18.4.8
Parent bin: Protein modification > phosphorylation

Genes assigned to this bin (1):
- Atru.chr6.2894
